AMP biosynthesis via de novo pathway in Arthrobacter nitrophenolicus

Class: Purine metabolism. Proteins placed by automatic annotation (unreviewed entries).

Sub-pathway: AMP from IMP
Step 1 of 2: adenylosuccinate synthase (EC 6.3.4.4). Genes: purA (E2R57_09280, L8TIU8)
  IMP + L-aspartate + GTP = N(6)-(1,2-dicarboxyethyl)-AMP + GDP + phosphate + 2 H(+) [RHEA:15753]
Step 2 of 2: adenylosuccinate lyase (EC 4.3.2.2). Genes: G205_12240 (L8TRA8)
  (2S)-2-[5-amino-1-(5-phospho-beta-D-ribosyl)imidazole-4-carboxamido]succinate = 5-amino-1-(5-phospho-beta-D-ribosyl)imidazole-4-carboxamide + fumarate [RHEA:23920]
  N(6)-(1,2-dicarboxyethyl)-AMP = fumarate + AMP [RHEA:16853]
